Organism: Circaetus pectoralis. Proteins placed by automatic annotation (unreviewed entries).

Sub-pathway: D-glyceraldehyde 3-phosphate and beta-D-fructose 6-phosphate from D-ribose 5-phosphate and D-xylulose 5-phosphate (non-oxidative stage)
Step 2 of 3: transaldolase (EC 2.2.1.2). Genes: Taldo1 (CIRPEC_R00755, A0A7L4A5B0)
  D-sedoheptulose 7-phosphate + D-glyceraldehyde 3-phosphate = D-erythrose 4-phosphate + beta-D-fructose 6-phosphate [RHEA:17053]

Sub-pathway: D-ribulose 5-phosphate from D-glucose 6-phosphate (oxidative stage)
Step 2 of 3: 6-phosphogluconolactonase (EC 3.1.1.31); glucose-6-phosphate dehydrogenase (NADP(+)) (EC 1.1.1.49); glucose-6-phosphate dehydrogenase [NAD(P)(+)] (EC 1.1.1.363); glucose 1-dehydrogenase [NAD(P)(+)] (EC 1.1.1.47). Genes: H6pd (CIRPEC_R13572, A0A7L3ZPN4)
  6-phospho-D-glucono-1,5-lactone + H2O = 6-phospho-D-gluconate + H(+) [RHEA:12556]
  D-glucose 6-phosphate + NADP(+) = 6-phospho-D-glucono-1,5-lactone + NADPH + H(+) [RHEA:15841]
  D-glucose 6-phosphate + NAD(+) = 6-phospho-D-glucono-1,5-lactone + NADH + H(+) [RHEA:38215]
  D-galactose 6-phosphate + NADP(+) = 6-phospho-D-galactono-1,5-lactone + NADPH + H(+) [RHEA:62072]
  D-glucose 6-sulfate + NADP(+) = 6-sulfo-D-glucono-1,5-lactone + NADPH + H(+) [RHEA:62080]
  D-glucose + NAD(+) = D-glucono-1,5-lactone + NADH + H(+) [RHEA:14293]
  2-deoxy-D-glucose 6-phosphate + NAD(+) = 2-deoxy-6-phospho-D-glucono-1,5-lactone + NADH + H(+) [RHEA:62064]
  D-galactose 6-phosphate + NAD(+) = 6-phospho-D-galactono-1,5-lactone + NADH + H(+) [RHEA:62076]
  2-deoxy-D-glucose 6-phosphate + NADP(+) = 2-deoxy-6-phospho-D-glucono-1,5-lactone + NADPH + H(+) [RHEA:62068]
  D-glucosamine 6-phosphate + NADP(+) = 2-amino-2-deoxy-6-phospho-D-glucono-1,5-lactone + NADPH + 2 H(+) [RHEA:62088]
  D-glucose + NADP(+) = D-glucono-1,5-lactone + NADPH + H(+) [RHEA:14405]
Step 3 of 3: phosphogluconate dehydrogenase (NADP(+)-dependent, decarboxylating) (EC 1.1.1.44). Genes: Pgd (CIRPEC_R13578, A0A7L3ZMK8)
  6-phospho-D-gluconate + NADP(+) = D-ribulose 5-phosphate + CO2 + NADPH [RHEA:10116]

Not placed at a step:
Other members. Genes: Rpia (CIRPEC_R10125, A0A7L4A1F8)

Pathway: pentose phosphate pathway (carbohydrate degradation) in Circaetus pectoralis.
